Transport, Outer Membrane Porin in Noviherbaspirillum humi U15
Subsystem of EMBL GEMs Noviherbaspirillum humi U15, a genome-scale metabolic model of Noviherbaspirillum humi U15. It holds 163 reactions and 5 genes.
The model file names no subsystems; reactions are grouped by the subsystem or pathway that their identifiers have in BiGG, VMH, KEGG or MetaCyc, so a group may be only a fragment of its pathway.

1. Dihydroxyphenylacetaldehyde transport via diffusion (extracellular to periplasm)
   3,4-Dihydroxyphenylacetaldehyde [extracellular space] <-> 3,4-Dihydroxyphenylacetaldehyde [periplasm]
   Genes: WP_089401314.1

2. 3 hydroxyphenylacetic acid transport via diffusion extracellular to periplasm
   3 Hydroxyphenylacetic acid [extracellular space] <-> 3 Hydroxyphenylacetic acid [periplasm]
   Genes: WP_089400975.1 or WP_089401314.1

3. 3-hydroxypropionate transport via diffusion (extracellular to periplasm)
   3-Hydroxypropanoate [extracellular space] <-> 3-Hydroxypropanoate [periplasm]
   Genes: WP_089401314.1

4. LalaDgluMdap (tripeptide) transport via diffusion (extracellular to periplasm)
   L-alanine-D-glutamate-meso-2,6-diaminoheptanedioate [extracellular space] <-> L-alanine-D-glutamate-meso-2,6-diaminoheptanedioate [periplasm]
   Genes: WP_089401314.1

5. LalaDgluMdapDala (pentapeptide) transport via diffusion (extracellular to periplasm)
   L-alanine-D-glutamate-meso-2,6-diaminoheptanedioate-D-alanine [extracellular space] <-> L-alanine-D-glutamate-meso-2,6-diaminoheptanedioate-D-alanine [periplasm]
   Genes: WP_089401314.1

6. 5-Dehydro-D-gluconate transport via diffusion (extracellular to periplasm)
   5-Dehydro-D-gluconate [extracellular space] <-> 5-Dehydro-D-gluconate [periplasm]
   Genes: WP_089401314.1

7. 4-aminobutyrate transport via diffusion (extracellular to periplasm)
   4-Aminobutanoate [extracellular space] <-> 4-Aminobutanoate [periplasm]
   Genes: WP_089401314.1

8. Acetaldehyde transport via diffusion (extracellular to periplasm)
   Acetaldehyde [extracellular space] <-> Acetaldehyde [periplasm]
   Genes: WP_089401314.1

9. Cisaconitat transport via diffusion extracellular to periplasm
   Cis-Aconitate [extracellular space] <-> Cis-Aconitate [periplasm]

10. O-Acetyl-L-serine transport via diffusion (extracellular to periplasm)
   O-Acetyl-L-serine [extracellular space] <-> O-Acetyl-L-serine [periplasm]
   Genes: WP_089401314.1

11. Acetate transport via diffusion (extracellular to periplasm)
   Acetate [extracellular space] <-> Acetate [periplasm]
   Genes: WP_089397365.1 or WP_089401314.1

12. Agmatine transport via diffusion (extracellular to periplasm)
   Agmatine [extracellular space] <-> Agmatine [periplasm]
   Genes: WP_089401314.1

13. Alpha-ketoglutarate transport via diffusion (extracellular to periplasm)
   2-Oxoglutarate [extracellular space] <-> 2-Oxoglutarate [periplasm]
   Genes: WP_089401314.1

14. D-alanyl-D-alanine (DalaDala) transport via diffusion (extracellular to periplasm)
   D-Alanyl-D-alanine [extracellular space] <-> D-Alanyl-D-alanine [periplasm]
   Genes: WP_089401314.1

15. L-alanine transport via diffusion (extracellular to periplasm)
   L-Alanine [extracellular space] <-> L-Alanine [periplasm]
   Genes: WP_089401314.1

16. GlcNAc-anhMurNAc transport via diffusion (extracellular to periplasm)
   N-Acetyl-D-glucosamine(anhydrous)N-Acetylmuramic acid [extracellular space] <-> N-Acetyl-D-glucosamine(anhydrous)N-Acetylmuramic acid [periplasm]
   Genes: WP_089401314.1

17. L-arabinose transport via diffusion (extracellular to periplasm)
   L-Arabinose [extracellular space] <-> L-Arabinose [periplasm]
   Genes: WP_089401314.1

18. L-arginine transport via diffusion (extracellular to periplasm)
   L-Arginine [extracellular space] <-> L-Arginine [periplasm]
   Genes: WP_089401314.1

19. L-asparagine transport via diffusion (extracellular to periplasm)
   L-Asparagine [extracellular space] <-> L-Asparagine [periplasm]
   Genes: WP_089401314.1

20. Arsenite transport via diffusion (extracellular to periplasm)
   Arsenite [extracellular space] <-> Arsenite [periplasm]
   Genes: WP_089401314.1

21. L-aspartate transport via diffusion (extracellular to periplasm)
   L-Aspartate [extracellular space] <-> L-Aspartate [periplasm]
   Genes: WP_089401314.1

22. Butanesulfonate transport via diffusion (extracellular to periplasm)
   Butanesulfonate [extracellular space] <-> Butanesulfonate [periplasm]
   Genes: WP_089397365.1 or WP_089401314.1

23. Butyrate transport via diffusion (extracellular to periplasm)
   Butyrate (n-C4:0) [extracellular space] <-> Butyrate (n-C4:0) [periplasm]
   Genes: WP_089397365.1 or WP_089401314.1

24. Calcium (Ca+2) transport via diffusion (extracellular to periplasm), EC 3.6.3.8
   Calcium [extracellular space] <-> Calcium [periplasm]
   Genes: WP_089397365.1 or WP_089401314.1

25. Cadmium (Cd+2) transport via diffusion (extracellular to periplasm)
   Cadmium [extracellular space] <-> Cadmium [periplasm]
   Genes: WP_089397365.1 or WP_089401314.1

26. L-Cysteinylglycine transport via diffusion (extracellular to periplasm)
   Cys-Gly [extracellular space] <-> Cys-Gly [periplasm]
   Genes: WP_089401314.1

27. Choline transport via diffusion (extracellular to periplasm)
   Choline [extracellular space] <-> Choline [periplasm]
   Genes: WP_089401314.1

28. Chitobiose transport via diffusion (extracellular to periplasm)
   N,N'-diacetylchitobiose [extracellular space] <-> N,N'-diacetylchitobiose [periplasm]
   Genes: WP_089401314.1

29. Citrate transport via diffusion (extracellular to periplasm)
   Citrate [extracellular space] <-> Citrate [periplasm]
   Genes: WP_089401314.1

30. Chloride (Cl-1) transport via diffusion (extracellular to periplasm)
   Chloride [extracellular space] <-> Chloride [periplasm]
   Genes: WP_089397365.1 or WP_089401314.1

31. Chloramphenicol transport via diffusion (extracellular to periplasm)
   Chloramphenicol [extracellular space] <-> Chloramphenicol [periplasm]
   Genes: WP_089401314.1

32. CO2 transport via diffusion (extracellular to periplasm)
   CO2 [extracellular space] <-> CO2 [periplasm]
   Genes: WP_089397365.1 or WP_089401314.1

33. Cobalt (Co+2) transport via diffusion (extracellular to periplasm)
   Co2+ [extracellular space] <-> Co2+ [periplasm]
   Genes: WP_089397365.1 or WP_089401314.1

34. L-carnitine transport via diffusion (extracellular to periplasm)
   L-Carnitine [extracellular space] <-> L-Carnitine [periplasm]
   Genes: WP_089401314.1

35. Cytosine transport via diffusion (extracellular to periplasm)
   Cytosine [extracellular space] <-> Cytosine [periplasm]
   Genes: WP_089401314.1

36. Copper (Cu+2) transport via diffusion (extracellular to periplasm)
   Cu2+ [extracellular space] <-> Cu2+ [periplasm]
   Genes: WP_089397365.1 or WP_089401314.1

37. Copper (Cu+1) transport via diffusion (extracellular to periplasm)
   Cu+ [extracellular space] <-> Cu+ [periplasm]
   Genes: WP_089397365.1 or WP_089401314.1

38. Cyanide transport via diffusion (extracellular to periplasm)
   Hydrogen cyanide [extracellular space] <-> Hydrogen cyanide [periplasm]
   Genes: WP_089401314.1

39. Cyanate transport via diffusion (extracellular to periplasm)
   Cyanate [extracellular space] <-> Cyanate [periplasm]
   Genes: WP_089401314.1

40. D-cysteine transport via diffusion (extracellular to periplasm)
   D-Cysteine [extracellular space] <-> D-Cysteine [periplasm]
   Genes: WP_089401314.1

41. L-cysteine transport via diffusion (extracellular to periplasm)
   L-Cysteine [extracellular space] <-> L-Cysteine [periplasm]
   Genes: WP_089401314.1

42. Cytidine transport via diffusion (extracellular to periplasm)
   Cytidine [extracellular space] <-> Cytidine [periplasm]
   Genes: WP_089401314.1

43. D-Alanine transport via diffusion (extracellular to periplasm)
   D-Alanine [extracellular space] <-> D-Alanine [periplasm]
   Genes: WP_089401314.1

44. 1,5-Diaminopentane transport via diffusion (extracellular to periplasm)
   1,5-Diaminopentane [extracellular space] <-> 1,5-Diaminopentane [periplasm]
   Genes: WP_089401314.1

45. D-arabinose transport via diffusion (extracellular to periplasm)
   D Arabinose [extracellular space] <-> D Arabinose [periplasm]
   Genes: WP_089400975.1 or WP_089401314.1

46. Decanoate transport via diffusion (extracellular to periplasm)
   Decanoate (n-C10:0) [extracellular space] <-> Decanoate (n-C10:0) [periplasm]
   Genes: WP_089401314.1

47. 2-dehydro-3-deoxy-D-gluconate transport via diffusion (extracellular to periplasm)
   2-Dehydro-3-deoxy-D-gluconate [extracellular space] <-> 2-Dehydro-3-deoxy-D-gluconate [periplasm]
   Genes: WP_089401314.1

48. D-lactate transport via diffusion (extracellular to periplasm)
   D-Lactate [extracellular space] <-> D-Lactate [periplasm]
   Genes: WP_089401314.1

49. Dimethyl sulfoxide transport via diffusion (extracellular to periplasm)
   Dimethyl sulfoxide [extracellular space] <-> Dimethyl sulfoxide [periplasm]
   Genes: WP_089401314.1

50. Dimethyl sulfide transport via diffusion (extracellular to periplasm)
   Dimethyl sulfide [extracellular space] <-> Dimethyl sulfide [periplasm]
   Genes: WP_089401314.1

51. Dopamine transport via diffusion (extracellular to periplasm)
   Dopamine [extracellular space] <-> Dopamine [periplasm]
   Genes: WP_089401314.1

52. Doxorubicin transport via diffusion (extracellular to periplasm)
   Doxorubicin [extracellular space] <-> Doxorubicin [periplasm]
   Genes: WP_089401314.1

53. Ethanesulfonate transport via diffusion (extracellular to periplasm)
   Ethanesulfonate [extracellular space] <-> Ethanesulfonate [periplasm]
   Genes: WP_089397365.1 or WP_089401314.1

54. Ethanol transport via diffusion (extracellular to periplasm)
   Ethanol [extracellular space] <-> Ethanol [periplasm]
   Genes: WP_089397365.1 or WP_089401314.1

55. Formaldehyde transport via diffusion (extracellular to periplasm)
   Formaldehyde [extracellular space] <-> Formaldehyde [periplasm]
   Genes: WP_089401314.1

56. Iron (II) transport via diffusion (extracellular to periplasm)
   Fe2+ [extracellular space] <-> Fe2+ [periplasm]
   Genes: WP_089397365.1 or WP_089401314.1

57. Iron (III) transport via diffusion (extracellular to periplasm)
   Fe3+ [extracellular space] <-> Fe3+ [periplasm]
   Genes: WP_089397365.1 or WP_089401314.1

58. Fumarate transport via diffusion (extracellular to periplasm)
   Fumarate [extracellular space] <-> Fumarate [periplasm]
   Genes: WP_089401314.1

59. Fusidic acid transport via diffusion (extracellular to periplasm)
   Fusidic acid [extracellular space] <-> Fusidic acid [periplasm]
   Genes: WP_089401314.1

60. Glycero-3-phosphocholine transport via diffusion (extracellular to periplasm)
   Sn-Glycero-3-phosphocholine [extracellular space] <-> Sn-Glycero-3-phosphocholine [periplasm]
   Genes: WP_089401314.1

61. Glycero-3-phosphoethanolamine transport via diffusion (extracellular to periplasm)
   Sn-Glycero-3-phosphoethanolamine [extracellular space] <-> Sn-Glycero-3-phosphoethanolamine [periplasm]
   Genes: WP_089401314.1

62. Glycerophoglycerol transport via diffusion (extracellular to periplasm)
   Glycerophosphoglycerol [extracellular space] <-> Glycerophosphoglycerol [periplasm]
   Genes: WP_089401314.1

63. Glycero-3-phospho-1-inositol transport via diffusion (extracellular to periplasm)
   Sn-Glycero-3-phospho-1-inositol [extracellular space] <-> Sn-Glycero-3-phospho-1-inositol [periplasm]
   Genes: WP_089401314.1

64. Glycerophosphserine transport via diffusion (extracellular to periplasm)
   Glycerophosphoserine [extracellular space] <-> Glycerophosphoserine [periplasm]
   Genes: WP_089401314.1

65. Beta D-galactose transport via diffusion (extracellular to periplasm)
   Beta D-Galactose [extracellular space] <-> Beta D-Galactose [periplasm]
   Genes: WP_089401314.1

66. D-galactonate transport via diffusion (extracellular to periplasm)
   D-Galactonate [extracellular space] <-> D-Galactonate [periplasm]
   Genes: WP_089401314.1

67. D-galactarte transport via diffusion (extracellular to periplasm)
   D-Galactarate [extracellular space] <-> D-Galactarate [periplasm]
   Genes: WP_089401314.1

68. D-galactose transport via diffusion (extracellular to periplasm)
   D-Galactose [extracellular space] <-> D-Galactose [periplasm]
   Genes: WP_089401314.1

69. D-galacturonate transport via diffusion (extracellular to periplasm)
   D-Galacturonate [extracellular space] <-> D-Galacturonate [periplasm]
   Genes: WP_089397365.1 or WP_089401314.1

70. D-gluconate transport via diffusion (extracellular to periplasm)
   D-Gluconate [extracellular space] <-> D-Gluconate [periplasm]
   Genes: WP_089401314.1

71. Glucose transport via diffusion (extracellular to periplasm)
   D-Glucose [extracellular space] <-> D-Glucose [periplasm]
   Genes: WP_089401314.1

72. D-glucuronat transport via diffusion (extracellular to periplasm)
   D-Glucuronate [extracellular space] <-> D-Glucuronate [periplasm]
   Genes: WP_089397365.1 or WP_089401314.1

73. L-glutamine transport via diffusion (extracellular to periplasm)
   L-Glutamine [extracellular space] <-> L-Glutamine [periplasm]
   Genes: WP_089401314.1

74. L-glutamate transport via diffusion (extracellular to periplasm)
   L-Glutamate [extracellular space] <-> L-Glutamate [periplasm]
   Genes: WP_089401314.1

75. Glycine betaine transport via diffusion (extracellular to periplasm)
   Glycine betaine [extracellular space] <-> Glycine betaine [periplasm]
   Genes: WP_089401314.1

76. Glycerol-2-phosphate transport via diffusion (extracellular to periplasm)
   Glycerol 2-phosphate [extracellular space] <-> Glycerol 2-phosphate [periplasm]
   Genes: WP_089401314.1

77. Glycerol-3-phosphate transport via diffusion (extracellular to periplasm)
   Glycerol 3-phosphate [extracellular space] <-> Glycerol 3-phosphate [periplasm]
   Genes: WP_089401314.1

78. Glycolate transport via diffusion (extracellular to periplasm)
   Glycolate [extracellular space] <-> Glycolate [periplasm]
   Genes: WP_089401314.1

79. Glycerol transport via diffusion (extracellular to periplasm)
   Glycerol [extracellular space] <-> Glycerol [periplasm]
   Genes: WP_089397365.1 or WP_089401314.1

80. Glycine transport via diffusion (extracellular to periplasm)
   Glycine [extracellular space] <-> Glycine [periplasm]
   Genes: WP_089401314.1

81. Glutathione transport via diffusion (extracellular to periplasm)
   Reduced glutathione [extracellular space] <-> Reduced glutathione [periplasm]
   Genes: WP_089401314.1

82. Hydrogen peroxide transport via diffusion (external)
   Hydrogen peroxide [extracellular space] <-> Hydrogen peroxide [periplasm]
   Genes: WP_089401314.1

83. H2O transport via diffusion (extracellular to periplasm)
   H2O [extracellular space] <-> H2O [periplasm]
   Genes: WP_089397365.1 or WP_089398287.1 or WP_089401314.1 or WP_089401706.1 (can also be spontaneous)

84. H2s transport via diffusion (extracellular to periplasm)
   Hydrogen sulfide [extracellular space] <-> Hydrogen sulfide [periplasm]
   Genes: WP_089401314.1

85. Hydrogen transport via diffusion (extracellular to periplasm)
   H2 [extracellular space] <-> H2 [periplasm]
   Genes: WP_089397365.1 or WP_089401314.1

86. L-histidine transport via diffusion (extracellular to periplasm)
   L-Histidine [extracellular space] <-> L-Histidine [periplasm]
   Genes: WP_089401314.1

87. 3-(3-hydroxyphenyl)propionate transport via diffusion (extracellular to periplasm)
   3-(3-hydroxy-phenyl)propionate [extracellular space] <-> 3-(3-hydroxy-phenyl)propionate [periplasm]
   Genes: WP_089401314.1

88. Proton transport via diffusion (extracellular to periplasm)
   H+ [extracellular space] <-> H+ [periplasm]
   Genes: WP_089397365.1 or WP_089401314.1

89. Hexanoate transport via diffusion (extracellular to periplasm)
   Hexanoate (n-C6:0) [extracellular space] <-> Hexanoate (n-C6:0) [periplasm]
   Genes: WP_089401314.1

90. Hypoxanthine transport via diffusion (extracellular to periplasm)
   Hypoxanthine [extracellular space] <-> Hypoxanthine [periplasm]
   Genes: WP_089397365.1 or WP_089401314.1

91. Citrate transport via diffusion extracellular to periplasm
   Isocitrate [extracellular space] <-> Isocitrate [periplasm]

92. L-isoleucine transport via diffusion (extracellular to periplasm)
   L-Isoleucine [extracellular space] <-> L-Isoleucine [periplasm]
   Genes: WP_089397365.1 or WP_089401314.1

93. Indole transport via diffusion (extracellular to periplasm)
   Indole [extracellular space] <-> Indole [periplasm]
   Genes: WP_089401314.1

94. Inositol transport via diffusion (extracellular to periplasm)
   Myo-Inositol [extracellular space] <-> Myo-Inositol [periplasm]
   Genes: WP_089401314.1

95. Isethionate transport via diffusion (extracellular to periplasm)
   Isethionic acid [extracellular space] <-> Isethionic acid [periplasm]
   Genes: WP_089397365.1 or WP_089401314.1

96. Potassium transport via diffusion (extracellular to periplasm)
   Potassium [extracellular space] <-> Potassium [periplasm]
   Genes: WP_089397365.1 or WP_089401314.1

97. Lactose transport via diffusion (extracellular to periplasm)
   Lactose [extracellular space] <-> Lactose [periplasm]
   Genes: WP_089401314.1

98. L-leucine transport via diffusion (extracellular to periplasm)
   L-Leucine [extracellular space] <-> L-Leucine [periplasm]
   Genes: WP_089397365.1 or WP_089401314.1

99. L-lactate transport via diffusion (extracellular to periplasm)
   L-Lactate [extracellular space] <-> L-Lactate [periplasm]
   Genes: WP_089401314.1

100. L-lysine transport via diffusion (extracellular to periplasm)
   L-Lysine [extracellular space] <-> L-Lysine [periplasm]
   Genes: WP_089397365.1 or WP_089401314.1

101. D-Malate transport via diffusion (extracellular to periplasm)
   D-Malate [extracellular space] <-> D-Malate [periplasm]
   Genes: WP_089401314.1

102. Malate transport via diffusion (extracellular to periplasm)
   L-Malate [extracellular space] <-> L-Malate [periplasm]
   Genes: WP_089401314.1

103. Mannose 6-phosphate transport via diffusion (extracellular to periplasm)
   D-Mannose 6-phosphate [extracellular space] <-> D-Mannose 6-phosphate [periplasm]
   Genes: WP_089401314.1

104. Melibiose transport via diffusion (extracellular to periplasm)
   Melibiose [extracellular space] <-> Melibiose [periplasm]
   Genes: WP_089401314.1

105. Methanol transport via diffusion (extracellular to periplasm)
   Methanol [extracellular space] <-> Methanol [periplasm]
   Genes: WP_089397365.1 or WP_089401314.1

106. Magnesium (Mg+2) transport via diffusion (extracellular to periplasm)
   Magnesium [extracellular space] <-> Magnesium [periplasm]
   Genes: WP_089397365.1 or WP_089401314.1

107. Minocycline transport via diffusion (extracellular to periplasm)
   Minocycline [extracellular space] <-> Minocycline [periplasm]
   Genes: WP_089401314.1

108. Manganese (Mn+2) transport via diffusion (extracellular to periplasm)
   Mn2+ [extracellular space] <-> Mn2+ [periplasm]
   Genes: WP_089397365.1 or WP_089401314.1

109. Molybdate transport via diffusion (extracellular to periplasm)
   Molybdate [extracellular space] <-> Molybdate [periplasm]
   Genes: WP_089397365.1 or WP_089401314.1

110. Methanesulfonate transport via diffusion (extracellular to periplasm)
   Methanesulfonate [extracellular space] <-> Methanesulfonate [periplasm]
   Genes: WP_089397365.1 or WP_089401314.1

111. Nitrious oxide transport via diffusion (extracellular to periplasm)
   Nitrous oxide [extracellular space] <-> Nitrous oxide [periplasm]
   Genes: WP_089401314.1

112. Nicotinic acid transport via diffusion (extracellular to periplasm)
   Nicotinate [extracellular space] <-> Nicotinate [periplasm]
   Genes: WP_089401314.1

113. Sodium transport via diffusion (extracellular to periplasm)
   Sodium [extracellular space] <-> Sodium [periplasm]
   Genes: WP_089397365.1 or WP_089401314.1

114. Ammonia transport via diffusion (extracellular to periplasm)
   Ammonium [extracellular space] <-> Ammonium [periplasm]
   Genes: WP_089397365.1 or WP_089401314.1 (can also be spontaneous)

115. Nickel transport via diffusion (extracellular to periplasm)
   Nickel [extracellular space] <-> Nickel [periplasm]
   Genes: WP_089397365.1 or WP_089401314.1

116. NMN transport via diffusion (extracellular to periplasm)
   NMN [extracellular space] <-> NMN [periplasm]
   Genes: WP_089401314.1

117. Nitrite transport via diffusion (extracellular to periplasm)
   Nitrite [extracellular space] <-> Nitrite [periplasm]
   Genes: WP_089397365.1 or WP_089401314.1

118. Nitrate transport via diffusion (extracellular to periplasm)
   Nitrate [extracellular space] <-> Nitrate [periplasm]
   Genes: WP_089397365.1 or WP_089401314.1

119. Nitric oxide transport via diffusion (extracellular to periplasm)
   Nitric oxide [extracellular space] <-> Nitric oxide [periplasm]
   Genes: WP_089401314.1

120. Oxygen transport via diffusion (extracellular to periplasm)
   O2 [extracellular space] <-> O2 [periplasm]
   Genes: WP_089401314.1

121. Oxaloacetate transport via diffusion extracellular to periplasm, EC 5.3.2.2
   Oxaloacetate [extracellular space] <-> Oxaloacetate [periplasm]

122. Octanoate transport via diffusion (extracellular to periplasm)
   Octanoate (n-C8:0) [extracellular space] <-> Octanoate (n-C8:0) [periplasm]
   Genes: WP_089401314.1

123. Ornithine transport via diffusion (extracellular to periplasm)
   Ornithine [extracellular space] <-> Ornithine [periplasm]
   Genes: WP_089401314.1

124. Orotate transport via diffusion (extracellular to periplasm)
   Orotate [extracellular space] <-> Orotate [periplasm]
   Genes: WP_089401314.1

125. Phenethylacetaldehyde transport via diffusion (extracellular to periplasm)
   Phenylacetaldehyde [extracellular space] <-> Phenylacetaldehyde [periplasm]
   Genes: WP_089401314.1

126. Phosphate transport via diffusion (extracellular to periplasm)
   Phosphate [extracellular space] <-> Phosphate [periplasm]
   Genes: WP_089397365.1 or WP_089401314.1

127. Pantothenate transport via diffusion (extracellular to periplasm)
   (R)-Pantothenate [extracellular space] <-> (R)-Pantothenate [periplasm]
   Genes: WP_089401314.1

128. Propionate transport via diffusion
   Propionate (n-C3:0) [extracellular space] <-> Propionate (n-C3:0) [periplasm]
   Genes: WP_089397365.1 or WP_089401314.1

129. 3-phenylpropionate transport via diffusion (extracellular to periplasm)
   Phenylpropanoate [extracellular space] <-> Phenylpropanoate [periplasm]
   Genes: WP_089401314.1

130. L-Prolinylglycine transport via diffusion (extracellular to periplasm)
   L-Prolinylglycine [extracellular space] <-> L-Prolinylglycine [periplasm]
   Genes: WP_089401314.1

131. L-proline transport via diffusion (extracellular to periplasm)
   L-Proline [extracellular space] <-> L-Proline [periplasm]
   Genes: WP_089401314.1

132. Putrescine transport via diffusion (extracellular to periplasm)
   Putrescine [extracellular space] <-> Putrescine [periplasm]
   Genes: WP_089401314.1

133. Pyridoxamine transport via diffusion (extracellular)
   Pyridoxamine [extracellular space] <-> Pyridoxamine [periplasm]
   Genes: WP_089401314.1

134. Pyridoxine transport via diffusion (extracellular)
   Pyridoxine [extracellular space] <-> Pyridoxine [periplasm]
   Genes: WP_089401314.1

135. Pyruvate transport via diffusion (extracellular to periplasm)
   Pyruvate [extracellular space] <-> Pyruvate [periplasm]
   Genes: WP_089397365.1 or WP_089401314.1

136. Quinate transport via diffusion (extracellular to periplasm)
   Quinate [extracellular space] <-> Quinate [periplasm]
   Genes: WP_089401314.1

137. L-serine transport via diffusion (extracellular to periplasm)
   L-Serine [extracellular space] <-> L-Serine [periplasm]
   Genes: WP_089401314.1

138. Shikimate transport via diffusion (extracellular to periplasm)
   Shikimate [extracellular space] <-> Shikimate [periplasm]
   Genes: WP_089401314.1

139. Sulfite transport via diffusion (extracellular to periplasm)
   Sulfite [extracellular space] <-> Sulfite [periplasm]
   Genes: WP_089397365.1 or WP_089401314.1

140. Sulfate transport via diffusion (extracellular to periplasm)
   Sulfate [extracellular space] <-> Sulfate [periplasm]
   Genes: WP_089397365.1 or WP_089401314.1

141. Succinate transport via diffusion (extracellular to periplasm)
   Succinate [extracellular space] <-> Succinate [periplasm]
   Genes: WP_089401314.1

142. Sucrose transport transport via diffusion (extracellular to periplasm)
   Sucrose [extracellular space] <-> Sucrose [periplasm]
   Genes: WP_089401314.1

143. Sucrose transport via permease
   Sucrose [periplasm] -> Sucrose [cytosol]

144. Sulfoaceate transport via diffusion (extracellular to periplasm)
   Sulfoacetate [extracellular space] <-> Sulfoacetate [periplasm]
   Genes: WP_089397365.1 or WP_089401314.1

145. D-tartrate transport via diffusion (extracellular to periplasm)
   D-tartrate [extracellular space] <-> D-tartrate [periplasm]
   Genes: WP_089401314.1

146. Tartrate transport via diffusion (extracellular to periplasm)
   L-tartrate [extracellular space] <-> L-tartrate [periplasm]
   Genes: WP_089401314.1

147. Taurine transport via diffusion (extracellular to periplasm)
   Taurine [extracellular space] <-> Taurine [periplasm]
   Genes: WP_089397365.1 or WP_089401314.1

148. Thiocyanate transport via diffusion (extracellular to periplasm)
   Thiocyanate [extracellular space] <-> Thiocyanate [periplasm]
   Genes: WP_089401314.1

149. Thymidine transport via diffusion (extracellular to periplasm)
   Thymidine [extracellular space] <-> Thymidine [periplasm]
   Genes: WP_089401314.1

150. L-threonine transport via diffusion (extracellular to periplasm)
   L-Threonine [extracellular space] <-> L-Threonine [periplasm]
   Genes: WP_089401314.1

151. Trimethylamine N-oxide transport via diffusion (extracellular to periplasm)
   Trimethylamine N-oxide [extracellular space] <-> Trimethylamine N-oxide [periplasm]
   Genes: WP_089401314.1

152. Trimethylamine transport via diffusion (extracellular to periplasm)
   Trimethylamine [extracellular space] <-> Trimethylamine [periplasm]
   Genes: WP_089401314.1

153. Trehalose transport via diffusion (extracellular to periplasm)
   Trehalose [extracellular space] <-> Trehalose [periplasm]
   Genes: WP_089401314.1

154. Thiosulfate transport via diffusion (extracellular to periplasm)
   Thiosulfate [extracellular space] <-> Thiosulfate [periplasm]
   Genes: WP_089397365.1 or WP_089401314.1

155. Tetracycline transport via diffusion (extracellular to periplasm)
   Tetracycline [extracellular space] <-> Tetracycline [periplasm]
   Genes: WP_089401314.1

156. L-tyrosine transport via diffusion (extracellular to periplasm)
   L-Tyrosine [extracellular space] <-> L-Tyrosine [periplasm]
   Genes: WP_089401314.1

157. Uracil transport via diffusion (extracellular to periplasm)
   Uracil [extracellular space] <-> Uracil [periplasm]
   Genes: WP_089401314.1

158. Urea transport via diffusion (extracellular to periplasm)
   Urea [extracellular space] <-> Urea [periplasm]
   Genes: WP_089401314.1

159. L-valine transport via diffusion (extracellular to periplasm)
   L-Valine [extracellular space] <-> L-Valine [periplasm]
   Genes: WP_089397365.1 or WP_089401314.1

160. Xanthine transport via diffusion (extracellular to periplasm)
   Xanthine [extracellular space] <-> Xanthine [periplasm]
   Genes: WP_089401314.1

161. Xanthosine transport via diffusion (extracellular to periplasm)
   Xanthosine [extracellular space] <-> Xanthosine [periplasm]
   Genes: WP_089401314.1

162. L-xylulose transport via diffusion (extracellular to periplasm)
   L-Xylulose [extracellular space] <-> L-Xylulose [periplasm]
   Genes: WP_089401314.1

163. Zinc (Zn+2) transport via diffusion (extracellular to periplasm)
   Zinc [extracellular space] <-> Zinc [periplasm]
   Genes: WP_089397365.1 or WP_089401314.1